Organism: Natrinema limicola JCM 13563. Proteins placed by automatic annotation (unreviewed entries).

Sub-pathway: UDP-alpha-D-glucuronate from UDP-alpha-D-glucose
Step 1 of 1: UDP-glucose 6-dehydrogenase (EC 1.1.1.22). Genes: C476_00077 (M0CXC0)
  UDP-alpha-D-glucose + 2 NAD(+) + H2O = UDP-alpha-D-glucuronate + 2 NADH + 3 H(+) [RHEA:23596]

Pathway: UDP-alpha-D-glucuronate biosynthesis (nucleotide-sugar biosynthesis) in Natrinema limicola JCM 13563.
